Cysteine and methionine metabolism - Amylibacter sp. IMCC11727
KEGG pathway amyl00270
Organism: Amylibacter sp. IMCC11727 (Prokaryotes > Bacteria > Alphaproteobacteria > Amylibacter)
The steps and any description are KEGG's general ones. This genome's genes are matched to them by orthology.
Only part of this genome's gene assignments is listed here.
Class: Metabolism > Amino acid metabolism

[Methionine degradation (module M00035, partly present)]
Step 1: L-Methionine => S-Adenosyl-L-methionine. Orthophosphate + Diphosphate + S-Adenosyl-L-methionine <=> ATP + L-Methionine + H2O (R00177, EC 2.5.1.6). Catalysed by S-adenosylmethionine synthetase: metK (QBD29_15745).
Step 2: S-Adenosyl-L-methionine => S-Adenosyl-L-homocysteine. S-Adenosyl-L-methionine + DNA cytosine <=> S-Adenosyl-L-homocysteine + 5-Methylcytosine in DNA (R04858, EC 2.1.1.37). Catalysed by DNA (cytosine-5)-methyltransferase 1: dcm (QBD29_02170).
Step 3: S-Adenosyl-L-homocysteine => L-Homocysteine. S-Adenosyl-L-homocysteine + H2O <=> Adenosine + L-Homocysteine (R00192, EC 3.13.2.1). Catalysed by adenosylhomocysteinase: ahcY (QBD29_00805).
Step 4: L-Serine + L-Homocysteine => L-Cystathionine. Reaction R01290.

[Further reactions]
* 5'-Methylthioadenosine => S-Methyl-5-thio-D-ribose 1-phosphate. 5'-Methylthioadenosine + Orthophosphate <=> Adenine + S-Methyl-5-thio-D-ribose 1-phosphate (R01402, EC 2.4.2.28). Catalysed by purine-nucleoside/S-methyl-5'-thioadenosine phosphorylase / adenosine deaminase: pgeF (QBD29_12915).
* 4-Methylthio-2-oxobutanoic acid => L-Methionine. 4-Methylthio-2-oxobutanoic acid + L-Glutamate <=> L-Methionine + 2-Oxoglutarate (R07396, EC 2.6.1.57). Catalysed by aromatic-amino-acid transaminase: QBD29_02740.
* L-Homoserine <=> O-Succinyl-L-homoserine. Succinyl-CoA + L-Homoserine <=> CoA + O-Succinyl-L-homoserine (R01777, EC 2.3.1.46). Catalysed by homoserine O-succinyltransferase/O-acetyltransferase: metA (QBD29_11095).
* L-Homocysteine => L-Methionine. 5-Methyltetrahydrofolate + L-Homocysteine <=> Tetrahydrofolate + L-Methionine (R00946, EC 2.1.1.13). Catalysed by 5-methyltetrahydrofolate--homocysteine methyltransferase: bmt (QBD29_11425).
* L-Serine <=> O-Acetyl-L-serine. L-Serine + Acetyl-CoA <=> O-Acetyl-L-serine + CoA (R00586, EC 2.3.1.30). Catalysed by serine O-acetyltransferase: cysE (QBD29_11985).
* S-Adenosyl-L-methionine => N-Acyl-L-homoserine lactone + 5'-Methylthioadenosine. Acyl-[acyl-carrier protein] + S-Adenosyl-L-methionine <=> Acyl-carrier protein + 5'-Methylthioadenosine + N-Acyl-L-homoserine lactone (R08940, EC 2.3.1.184). Catalysed by acyl homoserine lactone synthase: QBD29_12705.
* L-Homoserine => O-Acetyl-L-homoserine. Acetyl-CoA + L-Homoserine <=> CoA + O-Acetyl-L-homoserine (R01776, EC 2.3.1.31). Catalysed by homoserine O-succinyltransferase/O-acetyltransferase: metA.
* 2-Oxobutanoate <=> (S)-2-Aminobutanoate. (S)-2-Aminobutanoate + 2-Oxoglutarate <=> 2-Oxobutanoate + L-Glutamate (R10991, EC 2.6.1.42). Catalysed by branched-chain amino acid aminotransferase: QBD29_04840.
* O-Succinyl-L-homoserine => L-Homocysteine. O-Succinyl-L-homoserine + Hydrogen sulfide <=> L-Homocysteine + Succinate (R01288, EC 2.5.1.-). Catalysed by O-succinylhomoserine sulfhydrylase: metZ (QBD29_12215).
* 3-Sulfino-L-alanine => 3-Sulfinylpyruvate. 3-Sulfino-L-alanine + 2-Oxoglutarate <=> 3-Sulfinylpyruvate + L-Glutamate (R02619, EC 2.6.1.1). Catalysed by aspartate aminotransferase: QBD29_11720.
* Mercaptopyruvate => Pyruvate. Mercaptopyruvate + Thioredoxin <=> Hydrogen sulfide + Pyruvate + Thioredoxin disulfide (R03105, EC 2.8.1.2). Catalysed by thiosulfate/3-mercaptopyruvate sulfurtransferase: sseA (QBD29_02735).
* L-Cysteine <=> Mercaptopyruvate. L-Cysteine + 2-Oxoglutarate <=> Mercaptopyruvate + Glutamate (R00896, EC 2.6.1.1). Catalysed by aspartate aminotransferase: QBD29_11720.
* L-Cysteate <=> 3-Sulfopyruvate. L-Cysteate + 2-Oxoglutarate <=> 3-Sulfopyruvate + L-Glutamate (R02433, EC 2.6.1.1). Catalysed by aspartate aminotransferase: QBD29_11720.
* 3-Phosphonooxypyruvate <=> 3-Phospho-D-glycerate. 3-Phospho-D-glycerate + NAD+ <=> 3-Phosphonooxypyruvate + NADH + H+ (R01513, EC 1.1.1.95). Catalysed by D-3-phosphoglycerate dehydrogenase / 2-oxoglutarate reductase: serA (QBD29_02400).
* (2R)-3-Sulfolactate <=> 3-Sulfopyruvate. (2R)-3-Sulfolactate + NAD+ <=> 3-Sulfopyruvate + NADH + H+ (R07136, EC 1.1.1.37). Catalysed by malate dehydrogenase: mdh (QBD29_06830).

[Modules complete in this genome]
* Cysteine biosynthesis, serine => cysteine (M00021)
